Teichoic acid biosynthesis in Anaerotignum lactatifermentans DSM 14214

Class: Cell wall biogenesis. Proteins placed by automatic annotation (unreviewed entries).

Member: N-acetylglucosaminyldiphosphoundecaprenol N-acetyl-beta-D-mannosaminyltransferase (EC 2.4.1.187). Genes: SAMN02745138_01703 (A0A1M6SBL5)
  UDP-N-acetyl-alpha-D-mannosamine + N-acetyl-alpha-D-glucosaminyl-di-trans,octa-cis-undecaprenyl diphosphate = N-acetyl-beta-D-mannosaminyl-(1->4)-N-acetyl-alpha-D-glucosaminyl di-trans,octa-cis-undecaprenyl diphosphate + UDP + H(+) [RHEA:16053]
